Target: Faxc
Organism: Rattus norvegicus (translated from human by orthology)
Identifier: D3ZAT9
Protein name: Failed axon connections homolog

Regulation collected from pathway and interaction resources:
E2f4 regulates transcription of Faxc [HTRIdb; PMID 17531812]